Protein lipoylation via endogenous pathway in Halorientalis persicus

Class: Protein modification. Proteins placed by automatic annotation (unreviewed entries).

Sub-pathway: protein N(6)-(lipoyl)lysine from octanoyl-[acyl-carrier-protein]
Step 2 of 2: lipoyl synthase (EC 2.8.1.8). Genes: lipA (SAMN05216388_1004292, A0A1H8IXI4)
  [[Fe-S] cluster scaffold protein carrying a second [4Fe-4S](2+) cluster] + N(6)-octanoyl-L-lysyl-[protein] + 2 oxidized [2Fe-2S]-[ferredoxin] + 2 S-adenosyl-L-methionine + 4 H(+) = [[Fe-S] cluster scaffold protein] + N(6)-[(R)-dihydrolipoyl]-L-lysyl-[protein] + 4 Fe(3+) + 2 hydrogen sulfide + 2 5'-deoxyadenosine + 2 L-methionine + 2 reduced [2Fe-2S]-[ferredoxin] [RHEA:16585]
